Phylloquinone biosynthesis

Organism: Zea mays
Source: Plant Reactome R-ZMA-1119498; GO: phylloquinone biosynthetic process (GO:0042372)

Inferred computationally, by protein orthology, from the curated rice pathway; names of forms and residue numbers follow that pathway's proteins.

Parent pathway: Cofactor biosyntheses

Steps (the source gives no order):

(1) isochorismate synthase, plastid
CRSM -> isochorismate
Compartment: plastid stroma
Catalysed by: vdac1b, isochorismate synthase activity (EC 5.4.4.2)
Where:
  CRSM = chorismic acid
  isochorismate = isochorismic acid

(2) 4-(2'-carboxyphenyl)-4-oxobutyryl-CoA->coenzyme A+1,4-dihydroxy-2-naphthoate
4-(2'-carboxyphenyl)-4-oxobutyryl-CoA [cytoplasm] -> CoA-SH [plastid stroma] + 1,4-dihydroxy-2-naphthoate [plastid stroma]
Catalysed by: LOC100304279 [plastid stroma]
Where:
  CoA-SH = coenzyme A(4-)
  1,4-dihydroxy-2-naphthoate = 1,4-dihydroxy-2-naphthoic acid

Genes (2): LOC100304279, vdac1b